Carbohydrate metabolism > nucleotide sugar biosynthesis > UDP-L-arabinose biosynthesis > salvage biosynthesis > L-arabinose kinase
Oryza sativa Japonica Group, MapMan bin assignment (MapMan store resource 541)

Identifier: 3.13.7.2.1
Parent bin: Carbohydrate metabolism > nucleotide sugar biosynthesis > UDP-L-arabinose biosynthesis > salvage biosynthesis

Genes assigned to this bin (2):
- LOC4328266 (L-arabinokinase)
- LOC4341977 (L-arabinokinase)
